7,8-dihydroneopterin triphosphate biosynthesis in Liberibacter crescens BT-1

Class: Cofactor biosynthesis. Proteins placed by automatic annotation (unreviewed entries).

Sub-pathway: 7,8-dihydroneopterin triphosphate from GTP
Step 1 of 1: GTP cyclohydrolase I (EC 3.5.4.16). Genes: folE (B488_10430, L0EW24)
  GTP + H2O = 7,8-dihydroneopterin 3'-triphosphate + formate + H(+) [RHEA:17473]
